# Cell cycle organisation > cell cycle control > cyclin-dependent regulation > cyclin-dependent protein kinase inhibitor activities > inhibitor (SIM)

Organism: Petunia axillaris
Source: MapMan bin assignment (PLAZA 5.0)

Genes assigned to this bin (9):
Peaxi162Scf00080g00104, Peaxi162Scf00128g00012, Peaxi162Scf00165g00075, Peaxi162Scf00330g00012, Peaxi162Scf00330g00710, Peaxi162Scf00679g00042, Peaxi162Scf00732g00008, Peaxi162Scf00774g00035, Peaxi162Scf00832g00006

Identifier: 13.1.1.3.2
Parent bin: Cell cycle organisation > cell cycle control > cyclin-dependent regulation > cyclin-dependent protein kinase inhibitor activities
